phaeogem Chordaria linearis: cholesterol biosynthesis II (via 24,25-dihydrolanosterol)
Organism: Chordaria linearis
6 reactions and 11 genes.

1. 5alpha-cholest-7-en-3beta-ol, NADH:oxygen 5-oxidoreductase (1.14.21.6-RXN)
   lathosterol + 2 a ferrocytochrome b5 + dioxygen + 2 H+ -> 7-dehydrocholesterol + 2 a ferricytochrome b5 + 2 H2O  (cytosol)
   Genes: (C_linearis_contig13_2536_1) or (C_linearis_contig97_17093_1)

2. Cholesterol:NADP+ delta7-oxidoreductase (RXN66-323)
   7-dehydrocholesterol + NADPH + H+ -> cholesterol + NADP+  (cytosol)
   Genes: (C_linearis_contig48_11272_1) or (C_linearis_contig72_14892_1)

3. 24,25-dihydrolanosterol 14-demethylase (RXN-13707)
   24,25-dihydrolanosterol + 3 dioxygen + 3 a reduced [NADPH-hemoprotein reductase] -> 4,4-dimethyl-5-α-cholesta-8,14-dien-3-β-ol + formate + 4 H2O + 3 an oxidized [NADPH-hemoprotein reductase] + H+  (cytosol)
   Genes: (C_linearis_contig24_6057_1 and C_linearis_contig17_4093_1 and C_linearis_contig24_6173_1 and C_linearis_contig17_4092_1) or (C_linearis_contig24_6173_1 and C_linearis_contig17_4092_1) or (C_linearis_contig24_6057_1 and C_linearis_contig24_6173_1 and C_linearis_contig17_4092_1) or (C_linearis_contig24_6057_1) or (C_linearis_contig24_6173_1) or (C_linearis_contig17_4093_1)

4. RXN66-14
   H+ + 4,4-dimethyl-5-α-cholesta-8,14-dien-3-β-ol + NADPH -> 4,4-dimethyl-5α-cholesta-8-en-3β-ol + NADP+  (cytosol)
   Genes: (C_linearis_contig42_10437_1) or (C_linearis_contig23_5907_1)

5. C-4 methylsterol oxidase (RXN-13711)
   4,4-dimethyl-5α-cholesta-8-en-3β-ol + 3 dioxygen + 6 a ferrocytochrome b5 + 5 H+ -> 4α-carboxy-4β-methyl-5α-cholesta-8-en-3β-ol + 6 a ferricytochrome b5 + 4 H2O  (cytosol)
   Genes: C_linearis_contig17_3935_1

6. 4α-methyl-cholesta-8-enol 4- monooxygenase (RXN-13710)
   4α-methyl-5α-cholesta-8-en-3-ol + 3 dioxygen + 6 a ferrocytochrome b5 + 5 H+ -> 4α-carboxy-5α-cholesta-8-en-3β-ol + 6 a ferricytochrome b5 + 4 H2O  (cytosol)
   Genes: C_linearis_contig17_3935_1